Phenylacetate degradation in Rhodosalinus sediminis

Class: Aromatic compound metabolism. Proteins placed by automatic annotation (unreviewed entries).

Member: phenylacetate--CoA ligase (EC 6.2.1.30). Genes: paaF (DRV84_13635, A0A3D9BM70)
  2-phenylacetate + ATP + CoA = phenylacetyl-CoA + AMP + diphosphate [RHEA:20956]
